Organism: Flavobacterium dankookense. Proteins placed by automatic annotation (unreviewed entries).

Sub-pathway: pyridoxal 5'-phosphate from pyridoxine 5'-phosphate
Step 1 of 1: pyridoxal 5'-phosphate synthase (EC 1.4.3.5). Genes: pdxH (BC748_1784, A0A4R6QDM4)
  pyridoxine 5'-phosphate + O2 = pyridoxal 5'-phosphate + H2O2 [RHEA:15149]
  pyridoxamine 5'-phosphate + O2 + H2O = pyridoxal 5'-phosphate + H2O2 + NH4(+) [RHEA:15817]

Pathway: pyridoxal 5'-phosphate salvage (cofactor metabolism) in Flavobacterium dankookense.
